GDP-L-fucose biosynthesis via de novo pathway in Variovorax paradoxus

Class: Nucleotide-sugar biosynthesis. Proteins placed by automatic annotation (unreviewed entries).

Sub-pathway: GDP-L-fucose from GDP-alpha-D-mannose
Step 2 of 2: GDP-L-fucose synthase (EC 1.1.1.271). Genes: fcl (VPARA_02390, A0A0H2MD06)
  GDP-beta-L-fucose + NADP(+) = GDP-4-dehydro-alpha-D-rhamnose + NADPH + H(+) [RHEA:18885]
